Chondroitin sulfate biosynthesis in Xenopus laevis

Class: Glycan metabolism. Proteins placed by automatic annotation (unreviewed entries).

Member: protein xylosyltransferase (EC 2.4.2.26). Genes: xylt1.L (Q5XFZ9), MGC82842 (Q6GNF3), xylt1.S (A0A1L8EQE9), xylt2.L (A0A1L8EUE4)
  L-seryl-[protein] + UDP-alpha-D-xylose = 3-O-(beta-D-xylosyl)-L-seryl-[protein] + UDP + H(+) [RHEA:50192]
Other members. Genes: xylt1.L (A0A8J0PWM6)
